A KEGG organism pathway
Organism: Dinoroseobacter shibae (Prokaryotes > Bacteria > Alphaproteobacteria > Dinoroseobacter)
Derived from the reference map by orthology, which does not show that the pathway is active here.

Interactions and regulation (reference wiring, genes placed by orthology):
* fas/Dshi_3402 [prtC]/Dshi_1895 [prtC] inhibits LL-37.
* lpxA activates KDO2-lipid A.

Genes:
* Dshi_3402: neutral zinc metallopeptidase [K01406; EC 3.4.24.40]
* fas (Dshi_0412): beta-Ig-H3/fasciclin [K01406; EC 3.4.24.40]
* Dshi_1895: hypothetical protein [K01406; EC 3.4.24.40]
* amiC (Dshi_1169): N-acetylmuramoyl-L-alanine amidase [K01448; EC 3.5.1.28]
* Dshi_3911: protease Do [K04771; EC 3.4.21.107]
* degP (Dshi_2733): protease do precursor [K04771; EC 3.4.21.107]
* Dshi_2098: putative outer membrane protein tolC [K12340]
* lpxA (Dshi_1502): acyl-[acyl-carrier-protein]--UDP-N-acetylglucosamine [K00677; EC 2.3.1.129]

The pathway described above: Cationic antimicrobial peptide (CAMP) resistance - Dinoroseobacter shibae
KEGG pathway dsh01503
Class: Human Diseases > Drug resistance: antimicrobial

Cationic antimicrobial peptides (CAMPs) play an important role in host defense against microbial infection and are key components of the innate immune response. These are found among all classes of life ranging from prokaryotes to humans. In addition to the natural peptides, thousands of synthetic variants have been produced. CAMPs weaken the integrity of the bacterial inner and outer membranes and subsequently kill bacterial cells. On the other hand, bacteria have developed a number of mechanisms against CAMPs. These resistance mechanisms include decreased affinity to CAMPs by substitution of anionic cell surface constituents with cationic molecules; biosynthesis and crosslinking of cell envelope components; external trapping mechanisms that bind or neutralize the CAMPs by direct secretion of proteins, or the release of CAMPs binding molecules from the host cell surface; membrane efflux pumps; and production of peptidases.
